A KEGG organism pathway
Organism: Trichoderma asperellum (Eukaryotes > Fungi > Ascomycetes > Sordariomycetes)
Derived from the reference map by orthology, which does not show that the pathway is active here.

[Genes]
- TrAFT101_001909 (36611948): dynactin 1 [K04648]
- TUB1_1 (36611459): tubulin alpha [K07374]
- TUB1_2 (36613610): tubulin alpha [K07374]
- TrAFT101_003515 (36614147): tubulin beta [K07375]
- TUB2 (36616069): tubulin beta [K07375]
- TrAFT101_010281 (90967148): myosin heavy chain 9/10/11/14 [K10352]
- TrAFT101_008842 (36610758): actin, other eukaryote [K10355]
- MYO1 (36615306): myosin I [K10356]
- TrAFT101_009076 (36617345): myosin V [K10357]
- CAP1 (36615938): F-actin-capping protein subunit alpha [K10364]
- CAP2 (36614566): F-actin-capping protein subunit beta [K10365]
- TrAFT101_003489 (36610574): tubulin gamma [K10389]
- TrAFT101_006990 (36608910): kinesin family member 1 [K10392]
- KLP1 (36613243): kinesin family member 5 (plus-end-directed kinesin ATPase) [K10396; EC 5.6.1.3]
- TrAFT101_005643 (36609172): kinesin family member 11 [K10398]
- TrAFT101_002249 (36618893): kinesin family member 18A [K10401]
- TrAFT101_009232 (90967029): kinesin family member C1 (minus-end-directed kinesin ATPase) [K10405; EC 5.6.1.4]
- DHC1 (36607523): dynein cytoplasmic 1 heavy chain [K10413]
- TrAFT101_003938 (36609965): dynein cytoplasmic 1 intermediate chain [K10415]
- TrAFT101_002535 (36617817): dynein light chain roadblock-type [K10419]
- TrAFT101_004372 (36615553): dynactin 4 [K10426]
- TrAFT101_006149 (36608501): dynactin 5 [K10427]
- TrAFT101_003347 (36607278): dynactin 6 [K10428]
- TrAFT101_007620 (36608775): centromeric protein E [K11498]
- TrAFT101_007460 (36608876): protein HOOK3 [K16536]
- RO4 (36615076): centractin [K16575]
- TrAFT101_009056 (36615471): tropomyosin, fungi type [K17945]

The pathway described above: Motor proteins - Trichoderma asperellum
KEGG pathway tasp04814
Class: Cellular Processes > Cell motility
